# Terpenoid backbone biosynthesis - Pyrgilauda ruficollis (rufous-necked snowfinch)
KEGG pathway pruf00900
Organism: Pyrgilauda ruficollis (rufous-necked snowfinch) (Eukaryotes > Animals > Birds > Passeriformes)
Derived from the reference map by orthology, which does not show that the pathway is active here.
Class: Metabolism > Metabolism of terpenoids and polyketides

Terpenoids, also known as isoprenoids, are a large class of natural products consisting of isoprene (C5) units. There are two biosynthetic pathways, the mevalonate pathway and the non-mevalonate pathway or the MEP/DOXP pathway, for the terpenoid building blocks: isopentenyl diphosphate (IPP) and dimethylallyl diphosphate (DMAPP). The action of prenyltransferases then generates higher-order building blocks: geranyl diphosphate (GPP), farsenyl diphosphate (FPP), and geranylgeranyl diphosphate (GGPP), which are the precursors of monoterpenoids (C10), sesquiterpenoids (C15), and diterpenoids (C20), respectively. Condensation of these building blocks gives rise to the precursors of sterols (C30) and carotenoids (C40). The MEP/DOXP pathway is absent in higher animals and fungi, but in green plants the MEP/DOXP and mevalonate pathways co-exist in separate cellular compartments. The MEP/DOXP pathway, operating in the plastids, is responsible for the formation of essential oil monoterpenes and linalyl acetate, some sesquiterpenes, diterpenes, and carotenoids and phytol. The mevalonate pathway, operating in the cytosol, gives rise to triterpenes, sterols, and most sesquiterpenes.

[C5 isoprenoid biosynthesis, mevalonate pathway (module M00095, complete in this genome)]
Step 1: Acetyl-CoA <=> Acetoacetyl-CoA. 2 Acetyl-CoA <=> CoA + Acetoacetyl-CoA (R00238, EC 2.3.1.9). Catalysed by acetyl-CoA C-acetyltransferase: ACAT2 (121354807), ACAT1 (121364162).
Step 2: Acetoacetyl-CoA + Acetyl-CoA => (S)-3-Hydroxy-3-methylglutaryl-CoA. (S)-3-Hydroxy-3-methylglutaryl-CoA + CoA <=> Acetyl-CoA + H2O + Acetoacetyl-CoA (R01978, EC 2.3.3.10). Catalysed by hydroxymethylglutaryl-CoA synthase: HMGCS2 (121359797), HMGCS1 (121365267).
Step 3: (S)-3-Hydroxy-3-methylglutaryl-CoA => (R)-Mevalonate. (R)-Mevalonate + CoA + 2 NADP+ <=> (S)-3-Hydroxy-3-methylglutaryl-CoA + 2 NADPH + 2 H+ (R02082, EC 1.1.1.34). Catalysed by hydroxymethylglutaryl-CoA reductase (NADPH): HMGCR (121363659).
Step 4: (R)-Mevalonate => (R)-5-Phosphomevalonate. ATP + (R)-Mevalonate <=> ADP + (R)-5-Phosphomevalonate (R02245, EC 2.7.1.36). Catalysed by mevalonate kinase: MVK (121365030).
Step 5: (R)-5-Phosphomevalonate => (R)-5-Diphosphomevalonate. ATP + (R)-5-Phosphomevalonate <=> ADP + (R)-5-Diphosphomevalonate (R03245, EC 2.7.4.2). Catalysed by phosphomevalonate kinase: PMVK (121352180).
Step 6: (R)-5-Diphosphomevalonate => Isopentenyl diphosphate. ATP + (R)-5-Diphosphomevalonate <=> ADP + Orthophosphate + Isopentenyl diphosphate + CO2 (R01121, EC 4.1.1.33). Catalysed by diphosphomevalonate decarboxylase: 121355492.
Step 7: Isopentenyl diphosphate <=> Dimethylallyl diphosphate (R01123, EC 5.3.3.2). Catalysed by isopentenyl-diphosphate Delta-isomerase: IDI1 (121365503).

[C10-C20 isoprenoid biosynthesis, non-plant eukaryotes (module M00367, complete in this genome)]
Step 1: Dimethylallyl diphosphate + Isopentenyl diphosphate => Geranyl diphosphate. Dimethylallyl diphosphate + Isopentenyl diphosphate <=> Diphosphate + Geranyl diphosphate (R01658, EC 2.5.1.1). Catalysed by farnesyl diphosphate synthase: FDPS (121352149); geranylgeranyl diphosphate synthase, type III: GGPS1 (121363279).
Step 2: Geranyl diphosphate + Isopentenyl diphosphate => trans,trans-Farnesyl diphosphate. Geranyl diphosphate + Isopentenyl diphosphate <=> Diphosphate + trans,trans-Farnesyl diphosphate (R02003, EC 2.5.1.10). Catalysed by farnesyl diphosphate synthase: FDPS; geranylgeranyl diphosphate synthase, type III: GGPS1.
Step 3: trans,trans-Farnesyl diphosphate + Isopentenyl diphosphate => Geranylgeranyl diphosphate. trans,trans-Farnesyl diphosphate + Isopentenyl diphosphate <=> Diphosphate + Geranylgeranyl diphosphate (R02061, EC 2.5.1.29). Catalysed by geranylgeranyl diphosphate synthase, type III: GGPS1.

[Further reactions]
- trans,trans-Farnesyl diphosphate => ditrans,polycis-Polyprenyl diphosphate. trans,trans-Farnesyl diphosphate + n Isopentenyl diphosphate <=> ditrans,polycis-Polyprenyl diphosphate + n Diphosphate (R05556, EC 2.5.1.87). Catalysed by ditrans,polycis-polyprenyl diphosphate synthase: DHDDS (121351232); dehydrodolichyl diphosphate syntase complex subunit NUS1: NUS1 (121359274).
- trans,trans-Farnesyl diphosphate => all-trans-Decaprenyl diphosphate. trans,trans-Farnesyl diphosphate + 7 Isopentenyl diphosphate <=> all-trans-Decaprenyl diphosphate + 7 Diphosphate (R09249, EC 2.5.1.91). Catalysed by decaprenyl-diphosphate synthase subunit 1: PDSS1 (121364858); decaprenyl-diphosphate synthase subunit 2: PDSS2 (121359278).
- trans,trans-Farnesyl diphosphate => S-Farnesyl protein. trans,trans-Farnesyl diphosphate + Protein-cysteine <=> S-Farnesyl protein + Diphosphate (R09844, EC 2.5.1.58). Catalysed by protein farnesyltransferase subunit beta: 121352334; protein farnesyltransferase/geranylgeranyltransferase type-1 subunit alpha: FNTA (121355676).
- S-Farnesyl protein => Protein C-terminal S-farnesyl-L-cysteine. S-Farnesyl protein + H2O <=> Protein C-terminal S-farnesyl-L-cysteine + Peptide (R09845, EC 3.4.24.84). Catalysed by STE24 endopeptidase: ZMPSTE24 (121359966).
- Protein C-terminal S-farnesyl-L-cysteine => Protein C-terminal S-farnesyl-L-cysteine methyl ester. S-Adenosyl-L-methionine + Protein C-terminal S-farnesyl-L-cysteine <=> S-Adenosyl-L-homocysteine + Protein C-terminal S-farnesyl-L-cysteine methyl ester (R04496, EC 2.1.1.100). Catalysed by protein-S-isoprenylcysteine O-methyltransferase: ICMT (121358410).
- Farnesylcysteine => 2-trans,6-trans-Farnesal. Farnesylcysteine + Oxygen + H2O <=> 2-trans,6-trans-Farnesal + L-Cysteine + Hydrogen peroxide (R09562, EC 1.8.3.5, 1.8.3.6). Catalysed by prenylcysteine oxidase / farnesylcysteine lyase: PCYOX1 (121352744), PCYOX1L (121365571).

[Compounds on the reference map, across all species]
Pyruvate; Acetyl-CoA; D-Glyceraldehyde 3-phosphate; Isopentenyl diphosphate; Dimethylallyl diphosphate; Acetoacetyl-CoA; Geranyl diphosphate; Geranylgeranyl diphosphate; (S)-3-Hydroxy-3-methylglutaryl-CoA; (R)-Mevalonate; trans,trans-Farnesyl diphosphate; (R)-5-Phosphomevalonate; (2E,6E)-Farnesol; (R)-5-Diphosphomevalonate; all-trans-Hexaprenyl diphosphate; cis-1,4-Polyisoprene; 2-trans,6-trans-Farnesal; all-trans-Nonaprenyl diphosphate; all-trans-Octaprenyl diphosphate; all-trans-Heptaprenyl diphosphate; all-trans-Pentaprenyl diphosphate; Protein C-terminal S-farnesyl-L-cysteine; di-trans,poly-cis-Undecaprenyl diphosphate; Protein C-terminal S-farnesyl-L-cysteine methyl ester; Phytyl diphosphate; ditrans,polycis-Polyprenyl diphosphate; Polyprenol; 2-C-Methyl-D-erythritol 4-phosphate; 4-(Cytidine 5'-diphospho)-2-C-methyl-D-erythritol; 2-Phospho-4-(cytidine 5'-diphospho)-2-C-methyl-D-erythritol; 1-Deoxy-D-xylulose 5-phosphate; 2-C-Methyl-D-erythritol 2,4-cyclodiphosphate; 1-Hydroxy-2-methyl-2-butenyl 4-diphosphate; Isoprene; 2-cis,6-trans-Farnesyl diphosphate; all-trans-Decaprenyl diphosphate; trans,octacis-Decaprenyl diphosphate; Farnesylcysteine; 2-cis,6-cis-Farnesyl diphosphate; tritrans,heptacis-Undecaprenyl diphosphate; trans,polycis-Polyprenyl diphosphate; S-Farnesyl protein; trans,trans-Farnesyl phosphate; Isopentenyl phosphate; (R)-Mevalonate 3-phosphate; (R)-Mevalonate 3,5-bisphosphate; trans-Anhydromevalonate 5-phosphate

[Modules complete in this genome]
- C10-C20 isoprenoid biosynthesis, non-plant eukaryotes (M00367)
- C5 isoprenoid biosynthesis, mevalonate pathway (M00095)

[Related pathways]
- Glycolysis / Gluconeogenesis; Steroid biosynthesis; Ubiquinone and other terpenoid-quinone biosynthesis; Cysteine and methionine metabolism; N-Glycan biosynthesis
